Organism: Lolium perenne
Source: MapMan bin assignment (PLAZA 5.0)

Genes assigned to this bin (2):
- V3.Lp_chr4_0G12308
- V3.Lp_chr7_0.1G4374

MapMan bin: RNA biosynthesis > RNA polymerase II-dependent transcription > RNA polymerase-II phosphorylation/dephosphorylation > CTDK-I protein kinase complex > T-class cyclin regulatory component
Identifier: 15.3.2.1.2
Parent bin: RNA biosynthesis > RNA polymerase II-dependent transcription > RNA polymerase-II phosphorylation/dephosphorylation > CTDK-I protein kinase complex
